MapMan bin: Photosynthesis > photophosphorylation > photosystem II > assembly > thylakoid biogenesis factor (CPSFL1)
Species: Setaria viridis
Database: MapMan bin assignment (PLAZA 5.0)
Identifier: 1.1.1.3.25
Parent bin: Photosynthesis > photophosphorylation > photosystem II > assembly

Genes assigned to this bin (1):
- LOC117845714 (uncharacterized LOC117845714)
